Organism: Beta vulgaris subsp. vulgaris
Source: MapMan bin assignment (MapMan store resource 534)

Genes assigned to this bin (1):
- bv2_032010_yngr

MapMan bin: Chromatin organisation > post-translational histone modification > PRC1 bifunctional histone ubiquitination and methylation reader complex > associated factors > regulatory protein (EMF1)
Identifier: 12.3.4.2.4
Parent bin: Chromatin organisation > post-translational histone modification > PRC1 bifunctional histone ubiquitination and methylation reader complex > associated factors
